Glycine biosynthesis in Shouchella lonarensis

Class: Amino-acid biosynthesis. Proteins placed by automatic annotation (unreviewed entries).

Sub-pathway: glycine from L-serine
Step 1 of 1: glycine hydroxymethyltransferase (EC 2.1.2.1). Genes: glyA (SAMN05421737_102117, A0A1G6GX76)
  (6R)-5,10-methylene-5,6,7,8-tetrahydrofolate + glycine + H2O = (6S)-5,6,7,8-tetrahydrofolate + L-serine [RHEA:15481]
